MapMan bin: Cellular respiration > oxidative phosphorylation > ATP synthase complex > membrane MF0 subcomplex > subunit ATP6
Species: Saccharum spontaneum
Database: MapMan bin assignment (PLAZA 5.0)
Identifier: 2.4.6.1.7
Parent bin: Cellular respiration > oxidative phosphorylation > ATP synthase complex > membrane MF0 subcomplex

Genes assigned to this bin (2):
- Sspon.07G0024460-1B
- Sspon.07G0037340-1D
